Organism: Gallaecimonas pentaromativorans. Proteins placed by automatic annotation (unreviewed entries).

Sub-pathway: glycolate from 2-phosphoglycolate
Step 1 of 1: phosphoglycolate phosphatase (EC 3.1.3.18). Genes: EDC28_10848 (A0A3N1P951)
  2-phosphoglycolate + H2O = glycolate + phosphate [RHEA:14369]

Pathway: glycolate biosynthesis (organic acid metabolism) in Gallaecimonas pentaromativorans.
